One subsystem of AGORA2 Blautia wexlerae ERR2230049, a genome-scale metabolic model of Blautia wexlerae ERR2230049, version 2.01: 25 reactions and 17 genes.

reaction | equation | compartment | EC | gene rule | PMID
Cobinamide adenyltransferase | ATP + Cobinamide + H+ <=> Adenosyl cobinamide + triphosphate(5-) | cytosol | 2.5.1.17 | ERR2230049.contigs.RAST.CDS.3720 | -
Adenosyl cobinamide kinase | Adenosyl cobinamide + ATP => Adenosyl cobinamide phosphate + ADP + H+ | cytosol | 2.7.1.156 | ERR2230049.contigs.RAST.CDS.927 | -
Adenosyl cobinamide phosphate guanyltransferase | Adenosyl cobinamide phosphate + GTP + H+ => Adenosine-GDP-cobinamide + Diphosphate | cytosol | 2.7.1.156 | ERR2230049.contigs.RAST.CDS.927 | -
Adenosylcobalamin 5-phosphate synthase | Adenosine-GDP-cobinamide + N1-(alpha-D-ribosyl)-5,6-dimethylbenzimidazole => Adenosylcobalamin + GMP + H+ | cytosol | 3.1.3.73 | ERR2230049.contigs.RAST.CDS.928 | -
Adenosyl cobinamide kinase (GTP) | Adenosyl cobinamide + GTP => Adenosyl cobinamide phosphate + GDP + H+ | cytosol | 2.7.1.156 | ERR2230049.contigs.RAST.CDS.927 | -
NADH cobIIalamin oxidoreductase | 2 Cob(I)alamin + H+ + NAD+ <=> 2 Cob(II)alamin + NADH | cytosol | 1.16.1.4 | ERR2230049.contigs.RAST.CDS.667 | -
precorrin-8X methylmutase | cobalt-precorrin 8 <=> Cobyrinate | cytosol | 5.4.1.2 | ERR2230049.contigs.RAST.CDS.2412 | -
Oxygen Independent coproporphyrinogen-III oxidase | 2 S-Adenosyl-L-methionine + Coproporphyrinogen III => 2 CO2 + 2 5-Deoxyadenosine + 2 L-methionine + Protoporphyrinogen IX | cytosol | 1.3.99.22 | - | -
cob(I)yrinic acid a,c-diamide adenosyltransferase | ATP + Cob(I)yrinate a,c diamide + H+ => Adenosyl cobyrinate diamide + triphosphate(5-) | cytosol | 2.5.1.17 | ERR2230049.contigs.RAST.CDS.3720 | -
adenosylcobyric acid synthase (glutamine-hydrolysing) | Adenosyl cobyrinate diamide + 4 ATP + 4 L-glutamine + 4 H2O => adenosyl-cobyric acid + 4 ADP + 4 L-glutamate + 4 H+ + 4 phosphate | cytosol | 6.3.5.10 | ERR2230049.contigs.RAST.CDS.2413 | -
adenosylcobinamide-phosphate synthase | adenosyl-cobyric acid + 1-Aminopropan-2-ol + ATP => Adenosyl cobinamide + ADP + H+ + phosphate | cytosol | 6.3.1.10 | ERR2230049.contigs.RAST.CDS.2415 | -
adenosylcobinamide-phosphate synthase | adenosyl-cobyric acid + D-1-Aminopropan-2-ol O-phosphate + ATP => Adenosyl cobinamide phosphate + ADP + H+ + phosphate | cytosol | 6.3.1.10 | ERR2230049.contigs.RAST.CDS.2415 | -
precorrin-3B C17-methyltransferase | S-Adenosyl-L-methionine + Precorrin 3B => S-Adenosyl-L-homocysteine + 3 H+ + Precorrin 4 | cytosol | 2.1.1.131 | ERR2230049.contigs.RAST.CDS.2418 | -
S adenosyl L methionine precorrin 1 C methyltransferase | S-Adenosyl-L-methionine + Precorrin 1 <=> S-Adenosyl-L-homocysteine + dihydrosirohydrochlorin | cytosol | - | ERR2230049.contigs.RAST.CDS.2396 or ERR2230049.contigs.RAST.CDS.2398 | -
S adenosyl L methionine uroporphyrinogen III C methyltransferase | S-Adenosyl-L-methionine + Uroporphyrinogen III <=> S-Adenosyl-L-homocysteine + H+ + Precorrin 1 | cytosol | - | ERR2230049.contigs.RAST.CDS.2396 or ERR2230049.contigs.RAST.CDS.2398 | -
precorrin-2 C20-methyltransferase | S-Adenosyl-L-methionine + dihydrosirohydrochlorin => S-Adenosyl-L-homocysteine + H+ + Precorrin 3 A | cytosol | 2.1.1.130 | ERR2230049.contigs.RAST.CDS.3758 | -
precorrin-4 C11-methyltransferase | S-Adenosyl-L-methionine + Precorrin 4 => S-Adenosyl-L-homocysteine + H+ + Precorrin 5 | cytosol | 2.1.1.133 | ERR2230049.contigs.RAST.CDS.2420 | -
precorrin-8X methylmutase | H+ + Precorrin 8 => Hydrogenobyrinate | cytosol | 5.4.1.2 | ERR2230049.contigs.RAST.CDS.2412 | -
alpha-ribazole 5-phosphate phosphatase | N1-(5-Phospho-alpha-D-ribosyl)-5,6-dimethylbenzimidazole + H2O => phosphate + N1-(alpha-D-ribosyl)-5,6-dimethylbenzimidazole | cytosol | 3.1.3.- | ERR2230049.contigs.RAST.CDS.2471 | -
sirohydrochlorin cobaltochelatase, irreversible | Co2+ + sirohydrochlorin => cobalt-precorrin 2 + H+ | cytosol | 4.99.1.3 | ERR2230049.contigs.RAST.CDS.757 or ERR2230049.contigs.RAST.CDS.758 or ERR2230049.contigs.RAST.CDS.3812 | -
precorrin-2 C20-methyltransferase | S-Adenosyl-L-methionine + cobalt-precorrin 2 => S-Adenosyl-L-homocysteine + cobalt-precorrin 3 + H+ | cytosol | 2.1.1.130 | ERR2230049.contigs.RAST.CDS.3758 | -
precorrin-3B C17-methyltransferase | S-Adenosyl-L-methionine + cobalt-precorrin 3 => S-Adenosyl-L-homocysteine + cobalt-precorrin 4 | cytosol | 2.1.1.131 | ERR2230049.contigs.RAST.CDS.2418 | -
precorrin-4 C11-methyltransferase | S-Adenosyl-L-methionine + cobalt-precorrin 4 => S-Adenosyl-L-homocysteine + cobalt-precorrin 5 + H+ | cytosol | 2.1.1.133 | ERR2230049.contigs.RAST.CDS.2420 | -
sirohydrochlorin ferrochelatase | Fe2+ + sirohydrochlorin => 3 H+ + Siroheme | cytosol | 2.1.1.107, 1.3.1.76, 4.99.1.4 | ERR2230049.contigs.RAST.CDS.3812 or ERR2230049.contigs.RAST.CDS.2398 | -
threonine-phosphate decarboxylase | H+ + L-Threonine O-3-phosphate => D-1-Aminopropan-2-ol O-phosphate + CO2 | cytosol | 4.1.1.81 | ERR2230049.contigs.RAST.CDS.2414 | -

Subsystem: Vitamin B12 metabolism